Sphingolipid metabolism - Candidatus Brevifilum fermentans
KEGG pathway abat00600
Organism: Candidatus Brevifilum fermentans (Prokaryotes > Bacteria > Chloroflexota > Brevifilum)
The steps and any description are KEGG's general ones. This genome's genes are matched to them by orthology.
Only part of this genome's gene assignments is listed here.
Class: Metabolism > Lipid metabolism

## Reactions
Palmitoyl-CoA => 3-Dehydrosphinganine. Palmitoyl-CoA + L-Serine <=> 3-Dehydrosphinganine + CoA + CO2 (R01281, EC 2.3.1.50). Catalysed by serine palmitoyltransferase: bioF (CFX1CAM_1589).
Digalactosylceramide => Galactosylceramide. Digalactosylceramide + H2O <=> Galactosylceramide + D-Galactose (R04019, EC 3.2.1.22). Catalysed by alpha-galactosidase: melA (CFX1CAM_0618).
Lactosylceramide => Glucosylceramide. Lactosylceramide + H2O <=> Glucosylceramide + D-Galactose (R03355, EC 3.2.1.23). Catalysed by beta-galactosidase: CFX1CAM_1445.
alpha-D-Galactosyl-(1->4)-beta-D-galactosyl-(1->4)-beta-D-glucosyl-(1<->1)-ceramide => Lactosylceramide. alpha-D-Galactosyl-(1->4)-beta-D-galactosyl-(1->4)-beta-D-glucosyl-(1<->1)-ceramide + H2O <=> D-Galactose + Lactosylceramide (R03618, EC 3.2.1.22). Catalysed by alpha-galactosidase: melA.
